# Leishmaniasis - Canis lupus familiaris (dog)
KEGG pathway cfa05140
Organism: Canis lupus familiaris (dog) (Eukaryotes > Animals > Mammals > Carnivora)
The steps and any description are KEGG's general ones. This genome's genes are matched to them by orthology.
Class: Human Diseases > Infectious disease: parasitic

Leishmania is an intracellular protozoan parasite of macrophages that causes visceral, mucosal, and cutaneous diseases. The parasite is transmitted to humans by sandflies, where they survive and proliferate intracellularly by deactivating the macrophage. Successful infection of Leishmania is achieved by alteration of signaling events in the host cell, leading to enhanced production of the autoinhibitory molecules like TGF-beta and decreased induction of cytokines such as IL12 for protective immunity. Nitric oxide production is also inhibited. In addition, defective expression of major histocompatibility complex (MHC) genes silences subsequent T cell activation mediated by macrophages, resulting in abnormal immune responses.

Interactions and regulation (reference wiring, genes placed by orthology):
* TLR4/TLR2 activates MYD88.
* TLR4/TLR2 indirectly activates NOS2.
* MYD88 activates IRAK1/IRAK4.
* IRAK1/IRAK4 activates TRAF6.
* TRAF6 activates the complex of TAB1/TAB2 + MAP3K7.
* The complex of TAB1/TAB2 + MAP3K7 indirectly phosphorylates NFKBIB/NFKBIA.
* NFKBIB/NFKBIA dissociates from NFKB1/RELA.
* NFKB1/RELA induces expression of IL1A, IL1B, IL12A/IL12B and TNF.
* NOS2 activates Nitric oxide.
* IL4 indirectly inhibits NOS2.
* IL10 indirectly inhibits NOS2.
* C3 binds ITGAM/ITGB2.
* ITGAM/ITGB2 indirectly activates PTGS2.
* PTGS2 activates Prostaglandin E2.
* TGFB1/TGFB2/TGFB3 indirectly inhibits NOS2.
* uncharacterized LOC607427/111097183 [IGH] binds FCGR1A/478984 [FCGR3].
* FCGR1A/478984 [FCGR3] indirectly activates MAPK14 group (MAPK14, MAPK11, MAPK12, MAPK13) and PTGS2.
* MAPK14 group induces expression of NOS2 and IL12A/IL12B.
* EEF1A1 group (EEF1A1, EEF1A2, 100685794 [EEF1A], 102153873 [EEF1A], 106559713 [EEF1A], 111096123 [EEF1A], 485131 [EEF1A], 487375 [EEF1A]) activates PTPN6.
* PTPN6 inhibits MAPK3/MAPK1 and JAK1/JAK2 by dephosphorylation.
* MAPK3/MAPK1 activates ELK1 and JUN by phosphorylation.
* ELK1 induces expression of FOS.
* JAK1/JAK2 activates STAT1 by phosphorylation.
* STAT1 induces expression of NOS2, IL12A/IL12B and 100856137 [MHC2] group (100856137 [MHC2], DLA-DRB1, DLA-DOA, DLA-DRA, DLA-DMA, DLA-DOB, DLA-DMB).
* N-Acylsphingosine inhibits PRKCB.
* N-Acylsphingosine indirectly inhibits MAPK3/MAPK1.
* PRKCB activates the complex of NCF2 + NCF4 + NCF1.
* PRKCB activates MAPK3/MAPK1 by phosphorylation.
* The complex of NCF2 + NCF4 + NCF1 dissociates from the complex of CYBB + CYBA.
* IFNG binds the complex of IFNGR1 + IFNGR2.
* The complex of IFNGR1 + IFNGR2 binds JAK1/JAK2.
* The complex of IFNGR1 + IFNGR2 indirectly induces expression of MARCKSL1/119869994 [MARCKSL1].

Genes:
* NFKB1 (442859): nuclear factor NF-kappa-B p105 subunit [K02580]
* NFKBIB (484519): NF-kappa-B inhibitor beta isoform X2 [K02581]
* TNF (403922): tumor necrosis factor [K03156]
* TRAF6 (100688110): TNF receptor-associated factor 6 [K03175; EC 2.3.2.27]
* 100685794: elongation factor 1-alpha 1-like [K03231]
* 102153873: putative elongation factor 1-alpha-like 3 [K03231]
* 106559713: elongation factor 1-alpha 1-like [K03231]
* 111096123: LOW QUALITY PROTEIN: elongation factor 1-alpha 1-like [K03231]
* EEF1A1 (403506): eukaryotic translation elongation factor 1 alpha 1 [K03231]
* 485131: elongation factor 1-alpha 2-like isoform X2 [K03231]
* 487375: elongation factor 1-alpha 1-like [K03231]
* EEF1A2 (612521): K03231 elongation factor 1-alpha [K03231]
* C3 (476728): complement C3 [K03990]
* MAPK3 (100855877): mitogen-activated protein kinase 3 [K04371; EC 2.7.11.24]
* MAPK1 (477575): mitogen-activated protein kinase 1 [K04371; EC 2.7.11.24]
* MAPK3 (479790): mitogen-activated protein kinase 3 [K04371; EC 2.7.11.24]
* ELK1 (491860): ETS domain-containing protein Elk-1 [K04375]
* FOS (490792): proto-oncogene c-Fos [K04379]
* IL1A (403782): interleukin-1 alpha [K04383]
* TAB1 (481245): TGF-beta-activated kinase 1 and MAP3K7-binding protein 1 isoform X1 [K04403]
* TAB2 (484028): TGF-beta-activated kinase 1 and MAP3K7-binding protein 2 isoform X2 [K04404]
* MAP3K7 (102156745): mitogen-activated protein kinase kinase kinase 7 isoform X1 [K04427; EC 2.7.11.25]
* MAPK14 (403856): mitogen-activated protein kinase 14 [K04441; EC 2.7.11.24]
* MAPK11 (607019): mitogen-activated protein kinase 11 isoform X2 [K04441; EC 2.7.11.24]
* MAPK12 (607023): mitogen-activated protein kinase 12 isoform X1 [K04441; EC 2.7.11.24]
* MAPK13 (612821): mitogen-activated protein kinase 13 [K04441; EC 2.7.11.24]
* JAK2 (484185): tyrosine-protein kinase JAK2 isoform X13 [K04447; EC 2.7.10.2]
* JUN (609429): transcription factor AP-1 [K04448]
* IL1B (403974): interleukin-1 beta [K04519]
* IFNG (403801): interferon gamma precursor [K04687]
* MYD88 (477024): myeloid differentiation primary response protein MyD88 [K04729]
* IRAK1 (492247): interleukin-1 receptor-associated kinase 1 isoform X1 [K04730; EC 2.7.11.1]
* IRAK4 (486601): interleukin-1 receptor-associated kinase 4 isoform X2 [K04733; EC 2.7.11.1]
* NFKBIA (480291): NF-kappa-B inhibitor alpha [K04734]
* RELA (483729): transcription factor p65 isoform X2 [K04735]
* IFNGR1 (100856077): interferon gamma receptor 1 [K05132]
* IFNGR2 (487739): interferon gamma receptor 2 isoform X3 [K05133]
* IL12A (403977): interleukin-12 subunit alpha precursor [K05406]
* IL12B (403976): interleukin-12 subunit beta precursor [K05425]
* IL4 (403785): interleukin-4 precursor [K05430]
* IL10 (403628): interleukin-10 precursor [K05443]
* PTPN6 (486717): tyrosine-protein phosphatase non-receptor type 6 [K05697; EC 3.1.3.48]
* ITGB1 (477956): integrin beta-1 isoform X1 [K05719]
* ITGAM (489928): integrin alpha-M isoform X1 [K06461]
* 478984: low affinity immunoglobulin gamma Fc region receptor III isoform X4 [K06463]
* ITGB2 (403770): integrin beta-2 isoform X1 [K06464]
* ITGA4 (488429): integrin alpha-4 isoform X1 [K06483]
* FCGR1A (403462): high affinity immunoglobulin gamma Fc receptor I precursor [K06498]
* 100856137: HLA class II histocompatibility antigen, DQ beta 2 chain isoform X1 [K06752]
* DLA-DRB1 (474860): DLA class II histocompatibility antigen, DR-1 beta chain precursor [K06752]
* DLA-DOA (474869): HLA class II histocompatibility antigen, DO alpha chain-like precursor [K06752]
* DLA-DRA (481731): MHC class II DR alpha chain precursor [K06752]
* DLA-DMA (481732): major histocompatibility complex, class II, DM alpha precursor [K06752]
* DLA-DOB (607786): major histocompatibility complex, class II, DO beta precursor [K06752]
* DLA-DMB (607827): major histocompatibility complex, class II, DM beta precursor [K06752]
* 111097183: LOW QUALITY PROTEIN: immunoglobulin gamma-1 heavy chain-like isoform X1 [K06856]
* uncharacterized LOC607427 (607427): K06856 immunoglobulin heavy chain [K06856]
* CYBA (489664): cytochrome b-245 alpha chain [K08009]
* NCF2 (480036): neutrophil cytosol factor 2 [K08010]
* NCF1 (607700): neutrophil cytosol factor 1 isoform X1 [K08011]
* NCF4 (481277): neutrophil cytosol factor 4 isoform X2 [K08012]
* TLR2 (448807): toll-like receptor 2 precursor [K10159]
* TLR4 (403417): toll-like receptor 4 precursor [K10160]
* JAK1 (442952): tyrosine-protein kinase JAK1 [K11217; EC 2.7.10.2]
* STAT1 (488449): signal transducer and activator of transcription 1-alpha/beta [K11220]
* PTGS2 (442942): prostaglandin G/H synthase 2 precursor [K11987; EC 1.14.99.1]
* NOS2 (403822): nitric oxide synthase 2, inducible [K13241; EC 1.14.13.39]
* TGFB1 (403998): transforming growth factor beta-1 proprotein isoform X1 [K13375]
* TGFB2 (488596): transforming growth factor beta-2 proprotein isoform X3 [K13376]
* TGFB3 (490796): transforming growth factor beta-3 proprotein [K13377]
* 119869994: MARCKS-related protein [K13536]
* MARCKSL1 (612998): MARCKS-related protein [K13536]
* PRKCB (489968): protein kinase C beta type isoform X1 [K19662; EC 2.7.11.13]
* CYBB (491825): cytochrome b-245, beta polypeptide [K21421; EC 1.-.-.-]
